Organism: Brassica rapa
Source: MapMan bin assignment (PLAZA 5.0)

Genes assigned to this bin (2):
- BraA01t02241Z
- BraA09t39934Z

MapMan bin: Cell wall organisation > sporopollenin > exine wall formation > primexine deposition factor (NPU)
Identifier: 21.8.3.3
Parent bin: Cell wall organisation > sporopollenin > exine wall formation
